Araip.L2MXT targets
Arachis ipaensis, PlantRegMap

Method: promoter motif matches that lie in conserved elements or pass the FunTFBS conservation filter

Targets with a functional binding site (FunTFBS) (130):
Araip.67DHF, Araip.YWL1T, Araip.MFA9A, Araip.Z604R, Araip.WJ0C8, Araip.LM534, Araip.CCW4K, Araip.8M056, Araip.RA93N, Araip.183TE, Araip.M80JR, Araip.XD1L7, Araip.GHU24, Araip.SEY9F, Araip.0214S, Araip.B69DN, Araip.W3I0N, Araip.JNJ91, Araip.3W8UB, Araip.NR5KZ, Araip.U6C0X, Araip.6KE2F, Araip.B8TJ0, Araip.H1ZPF, Araip.H5MKA,
Araip.A0QTQ, Araip.7Y47H, Araip.DAU70, Araip.G9TAD, Araip.N548I, Araip.2HD3N, Araip.S9YKB, Araip.U5BY6, Araip.BIZ4B, Araip.1UH8A, Araip.7B62E, Araip.37CVJ, Araip.20PML, Araip.Q2JJX, Araip.Y7C0R, Araip.X1F3R, Araip.IW5F0, Araip.F0A0Y, Araip.CU4A2, Araip.I9427, Araip.43FZ8, Araip.8RS63, Araip.MSY72, Araip.P32J8, Araip.70LL0,
Araip.U0CS0, Araip.3JH87, Araip.Y58G9, Araip.0LC57, Araip.4Z9YM, Araip.Q659J, Araip.QF1TG, Araip.QE1HM, Araip.ZQ78E, Araip.E1L72, Araip.FJ0ZG, Araip.SPI6Z, Araip.7W4LM, Araip.4M6WV, Araip.LUP74, Araip.645I6, Araip.7KX39, Araip.N7IGQ, Araip.92STN, Araip.ZKD8M, Araip.LHK5J, Araip.YL9AF, Araip.F83NR, Araip.F77E0, Araip.D1WUI,
Araip.8551R, Araip.YAU7R, Araip.E5BVS, Araip.1Q0S6, Araip.VL1X7, Araip.T8ZMH, Araip.JV1KY, Araip.53JJX, Araip.X1F4V, Araip.3VS2F, Araip.Z0JBJ, Araip.Q5ISX, Araip.N5MMK, Araip.I6LH9, Araip.8LI4K, Araip.VE6EG, Araip.4C49Y, Araip.U29VB, Araip.12YZL, Araip.21REB, Araip.4W8TG, Araip.75J5S, Araip.YU7BP, Araip.YQA7J, Araip.G0RMK,
Araip.ND5JM, Araip.M6LX4, Araip.U4ZBC, Araip.HP7FW, Araip.XHZ99, Araip.22WUB, Araip.0X0YN, Araip.KVQ91, Araip.R42JV, Araip.PAJ8W, Araip.79FKI, Araip.84L6B, Araip.0DZ5U, Araip.7H128, Araip.EX7BP, Araip.Z9E6P, Araip.JJ685, Araip.310T2, Araip.6K1VA, Araip.HYL6I, Araip.42F8E, Araip.Y3GD9, Araip.5N9VX, Araip.K6V7T, Araip.J3WHP,
Araip.GVK2U, Araip.534K5, Araip.VFR1K, Araip.JZC83, Araip.P9WCH

Targets with a motif in a conserved element (474):
Araip.00RKE, Araip.0427K, Araip.0431E, Araip.05GPA, Araip.07U0F, Araip.0BU95, Araip.0MK02, Araip.0U6EA, Araip.0V7N2, Araip.0YN4A, Araip.11TYZ, Araip.13K29, Araip.15F3V, Araip.15UL3, Araip.182CQ, Araip.19CA1, Araip.1E7ZD, Araip.1G2DU, Araip.1Q1XN, Araip.1R9HQ, Araip.1S689, Araip.1U9LQ, Araip.1XD1R, Araip.1Y9G3, Araip.20W9R,
Araip.216VR, Araip.22BPB, Araip.257YB, Araip.27EZ6, Araip.29PSV, Araip.2G7N3, Araip.2PD44, Araip.2U0RL, Araip.2Y8GA, Araip.30YP9, Araip.327XS, Araip.33JGW, Araip.342BW, Araip.37A6I, Araip.37S9E, Araip.3867I, Araip.386YD, Araip.38NET, Araip.3F4LC, Araip.3G7YD, Araip.3G8AJ, Araip.3H7N4, Araip.3IZ65, Araip.3R95Z, Araip.3UD39,
Araip.3WF3M, Araip.3YS8U, Araip.4263U, Araip.44P3A, Araip.4C9AQ, Araip.4CC02, Araip.4JZ1Y, Araip.4M6JX, Araip.4R3C8, Araip.4TX6Y, Araip.4UA5D, Araip.53C4X, Araip.54HF7, Araip.54J25, Araip.56LBV, Araip.5804B, Araip.58R1I, Araip.5EZ9V, Araip.5FP0F, Araip.5QK88, Araip.5R3C5, Araip.5T1RR, Araip.5ZR70, Araip.61NRP, Araip.64HDA,
Araip.65AV8, Araip.67C2H, Araip.693AI, Araip.6A4TW, Araip.6AB1Y, Araip.6BB3M, Araip.6CM4Y, Araip.6GD3B, Araip.6J28H, Araip.6K2ZY, Araip.6L5X2, Araip.6M1QI, Araip.6NZ59, Araip.6PV1Y, Araip.6Y0IQ, Araip.75R05, Araip.76PXL, Araip.78NBR, Araip.7944J, Araip.79PKL, Araip.79WPQ, Araip.7DI11, Araip.7EW7C, Araip.7FN5X, Araip.7K5MF,
Araip.7K9N2, Araip.7YJ6V, Araip.81VCU, Araip.81XK0, Araip.82U6K, Araip.83XK6, Araip.8466X, Araip.8500B, Araip.87H6Q, Araip.8AW0A, Araip.8GW84, Araip.8J99R, Araip.8PA0T, Araip.92KUS, Araip.94IT6, Araip.95LB8, Araip.991XA, Araip.99EBJ, Araip.9A6FH, Araip.9BM7F, Araip.9EM51, Araip.9GV3W, Araip.9L4U4, Araip.9P45Y, Araip.9T02K,
Araip.9WZ3H, Araip.9X99T, Araip.9Y0KF, Araip.9Y1W2, Araip.9ZC2Y, Araip.A01I6, Araip.A0SAY, Araip.A3A9L, Araip.A4LJQ, Araip.A66SI, Araip.A7VDE, Araip.A8S33, Araip.AD1AP, Araip.ASH11, Araip.AZN8Q, Araip.B0LEC, Araip.B1CJ2, Araip.B2X3C, Araip.B8YGG, Araip.B9BXH, Araip.BAZ0W, Araip.BBT8F, Araip.BS6AR, Araip.BU2BX, Araip.BUF0S,
Araip.BUW0U, Araip.BW3PB, Araip.C1GGI, Araip.C412G, Araip.C98YG, Araip.CAU9S, Araip.CC2EP, Araip.CD04I, Araip.CF4RY, Araip.CFV17, Araip.CGS3M, Araip.CMJ6A, Araip.CS4YJ, Araip.CWK8V, Araip.CXE1G, Araip.D5298, Araip.D7SMJ, Araip.D9BED, Araip.D9VCX, Araip.DA3G8, Araip.DDH8C, Araip.DI0YJ, Araip.DX331, Araip.DY19K, Araip.E2EAN,
Araip.E2PG2, Araip.E3P4S, Araip.E55NH, Araip.E5PIG, Araip.EP865, Araip.ERJ79, Araip.EU4C8, Araip.F0LWE, Araip.F0TL2, Araip.F33L9, Araip.F3J4Q, Araip.F4EQ7, Araip.F5TQH, Araip.FDN2A, Araip.FE9D6, Araip.FG5NZ, Araip.FGS23, Araip.FGX0V, Araip.FI1A9, Araip.FK103, Araip.FQ3NJ, Araip.FU4GL, Araip.FV0QS, Araip.G0CKI, Araip.G0SAF,
Araip.G7S2L, Araip.G8SWN, Araip.G9XAZ, Araip.GDQ5V, Araip.GEB1G, Araip.GN34D, Araip.GPG26, Araip.GW53W, Araip.GX0I2, Araip.GX6D3, Araip.GX8XD, Araip.H0IV1, Araip.H0NIT, Araip.H1S6Z, Araip.H3PA0, Araip.H5KZZ, Araip.H6D5I, Araip.H6DM4, Araip.H6PQ4, Araip.H6W2F, Araip.H951X, Araip.HDD5U, Araip.HEJ11, Araip.HKY3P, Araip.HMV86,
Araip.HSY5N, Araip.HTM7I, Araip.HXU0A, Araip.HYG6U, Araip.I0MKD, Araip.I1MTG, Araip.I37ZS, Araip.I5L57, Araip.I7LKY, Araip.IA1HS, Araip.IE18R, Araip.IF4PZ, Araip.IHS0X, Araip.II3JM, Araip.II799, Araip.IJC5B, Araip.ILM7Y, Araip.IM0DR, Araip.ING83, Araip.IQ260, Araip.IU0JV, Araip.IWK17, Araip.J28NT, Araip.J7KW7, Araip.J7VJJ,
Araip.J993Y, Araip.JB4W9, Araip.JM8U2, Araip.JMH5N, Araip.JMT0Y, Araip.JQQ6R, Araip.JS7IQ, Araip.JV3XS, Araip.K5C2Q, Araip.K5EKQ, Araip.K5LDT, Araip.K67KY, Araip.K6XKE, Araip.KEP6V, Araip.KZ1TD, Araip.L12RT, Araip.L2093, Araip.L3K21, Araip.L3XXB, Araip.L434T, Araip.L7IDG, Araip.L7MAE, Araip.L8LRC, Araip.L8VPX, Araip.L9WSM,
Araip.LEN56, Araip.LJ0WC, Araip.LKL44, Araip.LL92K, Araip.LNK0L, Araip.LQ35J, Araip.LQ8RU, Araip.LQJ0X, Araip.LQU55, Araip.LV17J, Araip.LW0C3, Araip.LZN21, Araip.M1J6C, Araip.M2HVA, Araip.M3WWA, Araip.M4NX7, Araip.M6JV5, Araip.M98D1, Araip.MEG12, Araip.MFS5G, Araip.MI2SQ, Araip.MJ3JY, Araip.MJJ8M, Araip.MJR24, Araip.MLW7G,
Araip.MMJ7G, Araip.MR09D, Araip.MW77J, Araip.MY16C, Araip.N17W0, Araip.N21VK, Araip.N2800, Araip.N6QWM, Araip.N6ZTJ, Araip.N8I4R, Araip.NA6B3, Araip.NCE8R, Araip.NDM7B, Araip.NFF6I, Araip.NN2A9, Araip.NN6IB, Araip.NT1RC, Araip.NTR9K, Araip.NU3WA, Araip.NYY6P, Araip.NZ9NY, Araip.P1A7T, Araip.P224D, Araip.P42EJ, Araip.P4Q4E,
Araip.P5IJS, Araip.P7IM4, Araip.P8LY7, Araip.PB8VM, Araip.PC466, Araip.PCB11, Araip.PD8AI, Araip.PEC40, Araip.PEP57, Araip.PJ6F5, Araip.PMU0Y, Araip.PNG34, Araip.PYU4A, Araip.Q10CZ, Araip.Q3U4F, Araip.Q3Y6U, Araip.Q4NNC, Araip.Q60LL, Araip.Q8ZS3, Araip.Q9U6D, Araip.QDN6F, Araip.QGQ22, Araip.QQ6RN, Araip.QS5NG, Araip.QTI1N,
Araip.QV4WV, Araip.QW0IT, Araip.QYZ6U, Araip.R01M1, Araip.R2UBA, Araip.R44YW, Araip.R4L22, Araip.R4MDA, Araip.R564Z, Araip.R6UDU, Araip.RNP08, Araip.RNV93, Araip.RRZ2A, Araip.RUZ03, Araip.RV631, Araip.RZ756, Araip.RZX4D, Araip.S0PAC, Araip.S11GW, Araip.S2CW5, Araip.S3PA3, Araip.S5AVW, Araip.S5HT1, Araip.S73ZI, Araip.SDL5P,
Araip.SE9XW, Araip.SM231, Araip.SMP1A, Araip.SMZ47, Araip.SQ8BM, Araip.SQN3B, Araip.SR2IZ, Araip.SSF7J, Araip.SX16H, Araip.T00RM, Araip.T22BQ, Araip.T34FF, Araip.T6DD9, Araip.T6ICI, Araip.TD953, Araip.TF9T4, Araip.TG4Z7, Araip.TLL5M, Araip.TM61R, Araip.TP8BR, Araip.TS2XT, Araip.TWG69, Araip.TWH1T, Araip.TYL76, Araip.U02WH,
Araip.U1QS2, Araip.U32YB, Araip.U5NBJ, Araip.U6PZK, Araip.U880P, Araip.UBH20, Araip.UD1ML, Araip.UD2RB, Araip.UDG0W, Araip.UDP1H, Araip.UE197, Araip.UI7LD, Araip.UJT36, Araip.UPW6L, Araip.UVY0A, Araip.UXJ8R, Araip.V01G3, Araip.V0SMJ, Araip.V1KHR, Araip.V45NT, Araip.V531B, Araip.V5W4F, Araip.V6HZQ, Araip.V7D04, Araip.VA5LK,
Araip.VC6AK, Araip.VD8T3, Araip.VEE1C, Araip.VES4J, Araip.VLF9V, Araip.VLL09, Araip.VLM2P, Araip.VT864, Araip.VU3CL, Araip.VV810, Araip.W08NK, Araip.W44I9, Araip.W5ZI5, Araip.W667L, Araip.W8C3S, Araip.WI0IH, Araip.WJ0B5, Araip.WJ3NI, Araip.WK6DT, Araip.WZ2Y5, Araip.X2QIF, Araip.X476J, Araip.X5FJ7, Araip.X5WJL, Araip.X6JFG,
Araip.X8CZT, Araip.XER0C, Araip.XJ5RB, Araip.XS8K8, Araip.XT8UZ, Araip.XX9VH, Araip.Y64TL, Araip.Y7XSD, Araip.Y911L, Araip.YJ3X7, Araip.YPF2X, Araip.Z39NZ, Araip.Z3JAA, Araip.Z3XZX, Araip.Z8MC4, Araip.Z9JCR, Araip.Z9VMD, Araip.ZAK9V, Araip.ZDE30, Araip.ZJ8ZP, Araip.ZM8I6, Araip.ZQ0IN, Araip.ZR1KP, Araip.ZS3D5
